Organism: Quercus lobata
Source: MapMan bin assignment (PLAZA 5.0)

Genes assigned to this bin (10):
LOC115974879, LOC115977218, LOC115977624, LOC115981605, LOC115994534, QL02p097506, QL04p049599, QL05p010771, QL09p015881, QL12p041486

MapMan bin: RNA biosynthesis > transcriptional regulation > transcription factor (ARR-B)
Identifier: 15.5.23
Parent bin: RNA biosynthesis > transcriptional regulation
